A KEGG organism pathway
Organism: Kaistella faecalis (Prokaryotes > Bacteria > Bacteroidota > Kaistella)
Derived from the reference map by orthology, which does not show that the pathway is active here.

Reaction sequence 1:
Step 1: 5-Phospho-alpha-D-ribose 1-diphosphate <=> 1-(5-Phospho-D-ribosyl)-ATP. 1-(5-Phospho-D-ribosyl)-ATP + Diphosphate <=> ATP + 5-Phospho-alpha-D-ribose 1-diphosphate (R01071, EC 2.4.2.17). Catalysed by ATP phosphoribosyltransferase: hisG (LL667_02175).
Step 2: 1-(5-Phospho-D-ribosyl)-ATP => Phosphoribosyl-AMP. 1-(5-Phospho-D-ribosyl)-ATP + H2O <=> Phosphoribosyl-AMP + Diphosphate (R04035, EC 3.6.1.31). Catalysed by phosphoribosyl-AMP cyclohydrolase / phosphoribosyl-ATP pyrophosphohydrolase: hisIE (LL667_02140).
Step 3: Phosphoribosyl-AMP => 5-(5-Phospho-D-ribosylaminoformimino)-1-(5-phosphoribosyl)-imidazole-4-carboxamide. Phosphoribosyl-AMP + H2O <=> 5-(5-Phospho-D-ribosylaminoformimino)-1-(5-phosphoribosyl)-imidazole-4-carboxamide (R04037, EC 3.5.4.19). Catalysed by phosphoribosyl-AMP cyclohydrolase / phosphoribosyl-ATP pyrophosphohydrolase: hisIE.
Step 4: 5-(5-Phospho-D-ribosylaminoformimino)-1-(5-phosphoribosyl)-imidazole-4-carboxamide <=> N-(5'-Phospho-D-1'-ribulosylformimino)-5-amino-1-(5''-phospho-D-ribosyl)-4-imidazolecarboxamide (R04640, EC 5.3.1.16). Catalysed by phosphoribosylformimino-5-aminoimidazole carboxamide ribotide isomerase: hisA (LL667_02150).
Step 5: N-(5'-Phospho-D-1'-ribulosylformimino)-5-amino-1-(5''-phospho-D-ribosyl)-4-imidazolecarboxamide => D-erythro-1-(Imidazol-4-yl)glycerol 3-phosphate. N-(5'-Phospho-D-1'-ribulosylformimino)-5-amino-1-(5''-phospho-D-ribosyl)-4-imidazolecarboxamide + L-Glutamine <=> D-erythro-1-(Imidazol-4-yl)glycerol 3-phosphate + 1-(5'-Phosphoribosyl)-5-amino-4-imidazolecarboxamide + L-Glutamate (R04558, EC 4.3.2.10). Catalysed by imidazole glycerol-phosphate synthase subunit HisF: hisF (LL667_02145); imidazole glycerol-phosphate synthase subunit HisH: hisH (LL667_02155).
Step 6: D-erythro-1-(Imidazol-4-yl)glycerol 3-phosphate => 3-(Imidazol-4-yl)-2-oxopropyl phosphate. D-erythro-1-(Imidazol-4-yl)glycerol 3-phosphate <=> 3-(Imidazol-4-yl)-2-oxopropyl phosphate + H2O (R03457, EC 4.2.1.19). Catalysed by imidazoleglycerol-phosphate dehydratase / histidinol-phosphatase: hisB (LL667_02160).
Step 7: 3-(Imidazol-4-yl)-2-oxopropyl phosphate <=> L-Histidinol phosphate. L-Histidinol phosphate + 2-Oxoglutarate <=> 3-(Imidazol-4-yl)-2-oxopropyl phosphate + L-Glutamate (R03243, EC 2.6.1.9). Catalysed by histidinol-phosphate aminotransferase: hisC (LL667_02165).
Step 8: L-Histidinol phosphate => L-Histidinol. L-Histidinol phosphate + H2O <=> L-Histidinol + Orthophosphate (R03013, EC 3.1.3.15). Catalysed by imidazoleglycerol-phosphate dehydratase / histidinol-phosphatase: hisB.
Step 9: L-Histidinol => L-Histidinal. L-Histidinol + NAD+ <=> L-Histidinal + NADH + H+ (R03012, EC 1.1.1.23). Catalysed by histidinol dehydrogenase: hisD (LL667_02170).
Step 10: L-Histidinal => L-Histidine. L-Histidinal + H2O + NAD+ <=> L-Histidine + NADH + H+ (R01163, EC 1.1.1.23). Catalysed by histidinol dehydrogenase: hisD.

Reaction sequence 2 (genes listed for only part of it):
Step 1: L-Histidine => Urocanate. L-Histidine <=> Urocanate + Ammonia (R01168, EC 4.3.1.3). Catalysed by histidine ammonia-lyase: hutH (LL667_03790).
Step 2: Urocanate => 4-Imidazolone-5-propanoate. 4-Imidazolone-5-propanoate <=> Urocanate + H2O (R02914, EC 4.2.1.49). Catalysed by urocanate hydratase: LL667_01290.
Step 3: 4-Imidazolone-5-propanoate => N-Formimino-L-glutamate. 4-Imidazolone-5-propanoate + H2O <=> N-Formimino-L-glutamate (R02288, EC 3.5.2.7). Catalysed by imidazolonepropionase: hutI (LL667_04615).
Step 4: N-Formimino-L-glutamate => N-Formyl-L-glutamate. Reaction R02286. No gene is listed for this step.
Step 5: N-Formyl-L-glutamate => L-Glutamate. Reaction R00525. No gene is listed for this step.
- Alternative to steps 4-5: N-Formimino-L-glutamate => L-Glutamate. N-Formimino-L-glutamate + H2O <=> L-Glutamate + Formamide (R02285, EC 3.5.3.8). Catalysed by formiminoglutamase: hutG (LL667_08315).

Further reactions:
- Imidazole-4-acetaldehyde => Imidazole-4-acetate. Imidazole-4-acetaldehyde + NAD+ + H2O <=> Imidazole-4-acetate + NADH + H+ (R04065, EC 1.2.1.3). Catalysed by aldehyde dehydrogenase (NAD+): LL667_10910.

Name of this pathway: Histidine metabolism - Kaistella faecalis
KEGG pathway cfae00340
Class: Metabolism > Amino acid metabolism

Modules complete in this genome:
- Histidine biosynthesis, PRPP => histidine (M00026)
- Histidine degradation, histidine => N-formiminoglutamate => glutamate (M00045)
